Organism: Candidatus Tokpelaia hoelldobleri. Proteins placed by automatic annotation (unreviewed entries).

Sub-pathway: AMP from IMP
Step 1 of 2: adenylosuccinate synthase (EC 6.3.4.4). Genes: purA (BHV28_02920, A0A1U9JT21)
  IMP + L-aspartate + GTP = N(6)-(1,2-dicarboxyethyl)-AMP + GDP + phosphate + 2 H(+) [RHEA:15753]
Step 2 of 2: adenylosuccinate lyase (EC 4.3.2.2). Genes: BHV28_10780 (A0A1U9JV63)
  N(6)-(1,2-dicarboxyethyl)-AMP = fumarate + AMP [RHEA:16853]
  (2S)-2-[5-amino-1-(5-phospho-beta-D-ribosyl)imidazole-4-carboxamido]succinate = 5-amino-1-(5-phospho-beta-D-ribosyl)imidazole-4-carboxamide + fumarate [RHEA:23920]

Pathway: AMP biosynthesis via de novo pathway (purine metabolism) in Candidatus Tokpelaia hoelldobleri.
